Pathway: Lysine degradation - Gemmata obscuriglobus
KEGG pathway gog00310
Organism: Gemmata obscuriglobus (Prokaryotes > Bacteria > Planctomycetota > Gemmata)
Derived from the reference map by orthology, which does not show that the pathway is active here.
Class: Metabolism > Amino acid metabolism

## Reactions
* 5-Oxopentanoate <=> Glutarate. 5-Oxopentanoate + NAD+ + H2O <=> Glutarate + NADH + H+ (R02401, EC 1.2.1.20). Catalysed by succinate-semialdehyde dehydrogenase / glutarate-semialdehyde dehydrogenase: gabD (C1280_13555).
* (S)-2-Hydroxyglutarate => 2-Oxoglutarate. (S)-2-Hydroxyglutarate + Quinone <=> 2-Oxoglutarate + Hydroquinone (R12217, EC 1.1.5.13). Catalysed by (S)-2-hydroxyglutarate dehydrogenase: C1280_23045.
* Acetoacetyl-CoA => Acetyl-CoA. 2 Acetyl-CoA <=> CoA + Acetoacetyl-CoA (R00238, EC 2.3.1.9). Catalysed by acetyl-CoA C-acetyltransferase: C1280_04310.
* [Dihydrolipoyllysine-residue succinyltransferase] S-glutaryldihydrolipoyllysine => Glutaryl-CoA. Glutaryl-CoA + Enzyme N6-(dihydrolipoyl)lysine <=> CoA + [Dihydrolipoyllysine-residue succinyltransferase] S-glutaryldihydrolipoyllysine (R02571, EC 2.3.1.61). Catalysed by 2-oxoglutarate dehydrogenase E2 component (dihydrolipoamide succinyltransferase): C1280_32535.
* Enzyme N6-(dihydrolipoyl)lysine => Enzyme N6-(lipoyl)lysine. Enzyme N6-(dihydrolipoyl)lysine + NAD+ <=> Enzyme N6-(lipoyl)lysine + NADH + H+ (R07618, EC 1.8.1.4). Catalysed by dihydrolipoyl dehydrogenase: lpdA (C1280_32540), lpdA (C1280_37035).
* L-Lysine <=> (3S)-3,6-Diaminohexanoate (R00461, EC 5.4.3.2). Catalysed by lysine 2,3-aminomutase: C1280_23490.
* 4-Trimethylammoniobutanal => 4-Trimethylammoniobutanoate. 4-Trimethylammoniobutanal + NAD+ + H2O <=> 4-Trimethylammoniobutanoate + NADH + H+ (R03283, EC 1.2.1.3). Catalysed by aldehyde dehydrogenase (NAD+): C1280_25950, C1280_35565.
